One subsystem of Path2Models BMID000000141879, a genome-scale metabolic model of Psychrobacter cryohalolentis (strain K5): 3 reactions and 6 genes.
The model assigns no subsystems; reactions are grouped by the KEGG pathway of their KEGG reaction, so a group may be only a fragment of its pathway. Arrows are two-way because the pipeline did not curate directions.

reaction | equation | compartment | EC | gene rule | PMID
(S)-3-hydroxyacyl-CoA:NAD+ oxidoreductase | H(+) + NADH(2-) + 3-oxoadipyl-CoA(5-) <=> 3-hydroxyadipyl-CoA + NAD(+) | intracellular | 1.1.1.157, 1.1.1.35 | PCRYO_RS06335 or PCRYO_RS07850 or fadB or MetaCyc_GHE9_1571_MONOMER or MetaCyc_GHE9_2271_MONOMER | -
(3S)-3-hydroxyacyl-CoA hydro-lyase | H2O + 2,3-didehydroadipoyl-CoA <=> 3-hydroxyadipyl-CoA | intracellular | 4.2.1.17 | PCRYO_RS07850 or fadB | -
R06943 | FAD + cis-3,4-dehydroadipyl-CoA <=> FADH2 + 2,3-didehydroadipoyl-CoA | intracellular | 1.3.99.- | PCRYO_RS06325 | -

Genes: PCRYO_RS06335, PCRYO_RS07850, fadB, MetaCyc_GHE9_1571_MONOMER, MetaCyc_GHE9_2271_MONOMER, PCRYO_RS06325

Subsystem: Caprolactam degradation